Glycolate biosynthesis in Muricoccus nepalensis

Class: Organic acid metabolism. Proteins placed by automatic annotation (unreviewed entries).

Sub-pathway: glycolate from 2-phosphoglycolate
Step 1 of 1: phosphoglycolate phosphatase (EC 3.1.3.18). Genes: gph (EAH89_22895, A0A502FFX4)
  2-phosphoglycolate + H2O = glycolate + phosphate [RHEA:14369]
